Cell cycle organisation > mitosis and meiosis > chromatin condensation > condensin II complex > component CAP-D2B
Elaeis guineensis, MapMan bin assignment (PLAZA 5.0)

Identifier: 13.3.1.3.1
Parent bin: Cell cycle organisation > mitosis and meiosis > chromatin condensation > condensin II complex

Genes assigned to this bin (1):
- p5.00_sc00009_p0047
